MapMan bin: Protein biosynthesis > organelle machinery > translation termination > peptide chain release factor (PrfB)
Species: Populus trichocarpa
Database: MapMan bin assignment (PLAZA 5.0)
Identifier: 17.7.5.2
Parent bin: Protein biosynthesis > organelle machinery > translation termination

Genes assigned to this bin (3):
- LOC7496105 (peptide chain release factor PrfB3, chloroplastic)
- LOC7462111 (peptide chain release factor PrfB1, chloroplastic)
- LOC7481699 (peptide chain release factor PrfB2, chloroplastic)
